EMBL GEMs Novosphingobium lindaniclasticum LE124: Amino Acid Metabolism
Organism: Novosphingobium lindaniclasticum LE124
4 reactions and 5 genes.
The model file names no subsystems; reactions are grouped by the subsystem or pathway that their identifiers have in BiGG, VMH, KEGG or MetaCyc, so a group may be only a fragment of its pathway.

1. L-alanine dehydrogenase, EC 1.4.1.1
   L-Alanine + H2O + NAD+ -> H+ + NADH + Ammonium + Pyruvate  (cytosol)
   Genes: WP_021232382.1

2. Carboxyspermidine dehydrogenase, EC 1.5.1.43
   L-Aspartate 4-semialdehyde + H+ + NADPH + Putrescine -> H2O + NADP+ + Carboxyspermidine  (cytosol)
   Genes: WP_031343310.1

3. Carboxynorspermidine decarboxylase, EC 4.1.1.96
   H+ + Carboxyspermidine -> CO2 + Spermidine  (cytosol)
   Genes: WP_021236279.1

4. Ornithine transacetylase, EC 2.3.1.35
   N2-Acetyl-L-ornithine + L-Glutamate <-> N-Acetyl-L-glutamate + Ornithine  (cytosol)
   Genes: WP_021235412.1 or WP_021235998.1

Genes: WP_021232382.1, WP_021236279.1, WP_031343310.1, WP_021235412.1, WP_021235998.1